# Bacterial secretion system - Peredibacter starrii
KEGG pathway psti03070
Organism: Peredibacter starrii (Prokaryotes > Bacteria > Bdellovibrionota > Peredibacter)
The steps and any description are KEGG's general ones. This genome's genes are matched to them by orthology.
Class: Environmental Information Processing > Membrane transport

Genes
  SOO65_11165: TolC family protein [K12340]
  SOO65_12600: TolC family protein [K12340]
  SOO65_12975: TolC family protein [K12340]
  SOO65_15825: TolC family protein [K12340]
  gspD (SOO65_15035): type II secretion system secretin GspD [K02453]
  gspF (SOO65_15045): type II secretion system inner membrane protein GspF [K02455]
  gspG (SOO65_15050): type II secretion system major pseudopilin GspG [K02456]
  SOO65_16565: hypothetical protein [K02456]
  SOO65_15070: type II secretion system protein GspK [K02460]
  pilM (SOO65_15075): pilus assembly protein PilM [K02461]
  gspE (SOO65_15040): type II secretion system ATPase GspE [K02454; EC 7.4.2.8]
  secD (SOO65_14445): protein translocase subunit SecD [K03072]
  secF (SOO65_14440): protein translocase subunit SecF [K03074]
  secE (SOO65_00715): preprotein translocase subunit SecE [K03073]
  secG (SOO65_19520): preprotein translocase subunit SecG [K03075]
  secY (SOO65_00550): preprotein translocase subunit SecY [K03076]
  yajC (SOO65_14455): preprotein translocase subunit YajC [K03210]
  yidC (SOO65_01400): membrane protein insertase YidC [K03217]
  secA (SOO65_10720): preprotein translocase subunit SecA [K03070; EC 7.4.2.8]
  ftsY (SOO65_02790): signal recognition particle-docking protein FtsY [K03110]
  ffh (SOO65_13835): signal recognition particle protein [K03106; EC 3.6.5.4]
  tatA (SOO65_13535): twin-arginine translocase TatA/TatE family subunit [K03116]
  SOO65_14450: twin-arginine translocase TatA/TatE family subunit [K03116]
  tatC (SOO65_05525): twin-arginine translocase subunit TatC [K03118]
